A KEGG organism pathway
Organism: Kyrpidia tusciae (Prokaryotes > Bacteria > Bacilli > Kyrpidia)
The steps and any description are KEGG's general ones. This genome's genes are matched to them by orthology.

Reactions:
- Methylphosphonate => alpha-D-Ribose 1-methylphosphonate 5-triphosphate. ATP + Methylphosphonate <=> alpha-D-Ribose 1-methylphosphonate 5-triphosphate + Adenine (R10185, EC 2.7.8.37). Catalysed by alpha-D-ribose 1-methylphosphonate 5-triphosphate synthase subunit PhnL: Btus_3096; alpha-D-ribose 1-methylphosphonate 5-triphosphate synthase subunit PhnI: Btus_3099; alpha-D-ribose 1-methylphosphonate 5-triphosphate synthase subunit PhnH: Btus_3100; alpha-D-ribose 1-methylphosphonate 5-triphosphate synthase subunit PhnG: Btus_3101.
- alpha-D-Ribose 1-methylphosphonate 5-triphosphate => alpha-D-Ribose 1-methylphosphonate 5-phosphate. alpha-D-Ribose 1-methylphosphonate 5-triphosphate + H2O <=> alpha-D-Ribose 1-methylphosphonate 5-phosphate + Diphosphate (R10186, EC 3.6.1.63). Catalysed by alpha-D-ribose 1-methylphosphonate 5-triphosphate diphosphatase: Btus_3095, Btus_3103.
- alpha-D-Ribose 1-methylphosphonate 5-phosphate => Methane + alpha-D-Ribose 1,2-cyclic phosphate 5-phosphate. alpha-D-Ribose 1-methylphosphonate 5-phosphate + S-Adenosyl-L-methionine + Reduced acceptor <=> alpha-D-Ribose 1,2-cyclic phosphate 5-phosphate + Methane + L-Methionine + 5'-Deoxyadenosine + Acceptor (R10204, EC 4.7.1.1). Catalysed by alpha-D-ribose 1-methylphosphonate 5-phosphate C-P lyase: Btus_3098.
- alpha-D-Ribose 1,2-cyclic phosphate 5-phosphate => D-Ribose 2,5-bisphosphate. alpha-D-Ribose 1,2-cyclic phosphate 5-phosphate + H2O <=> D-Ribose 2,5-bisphosphate (R10972, EC 3.1.4.57). Catalysed by phosphoribosyl 1,2-cyclic phosphate 1,2-diphosphodiesterase: Btus_3094.
- D-Ribose 2,5-bisphosphate => D-Ribose 5-phosphate. D-Ribose 2,5-bisphosphate + H2O <=> D-Ribose 5-phosphate + Orthophosphate (R10973, EC 3.1.4.57). Catalysed by phosphoribosyl 1,2-cyclic phosphate 1,2-diphosphodiesterase: Btus_3094.

Name of this pathway: Phosphonate and phosphinate metabolism - Kyrpidia tusciae
KEGG pathway bts00440
Class: Metabolism > Metabolism of other amino acids
